# Glutathione metabolism - Haematobacter massiliensis
KEGG pathway hml00480
Organism: Haematobacter massiliensis (Prokaryotes > Bacteria > Alphaproteobacteria > Haematobacter)
Projected from a reference pathway through KEGG orthologs, so not all of it need apply to this organism.
Class: Metabolism > Metabolism of other amino acids

Glutathione biosynthesis, glutamate => glutathione (module M00118, complete in this genome)
1) L-Glutamate => gamma-L-Glutamyl-L-cysteine. ATP + L-Glutamate + L-Cysteine <=> ADP + Orthophosphate + gamma-L-Glutamyl-L-cysteine (R00894, EC 6.3.2.2). Catalysed by glutamate---cysteine ligase: HmaOT1_03730.
2) gamma-L-Glutamyl-L-cysteine => Glutathione. ATP + gamma-L-Glutamyl-L-cysteine + Glycine <=> ADP + Orthophosphate + Glutathione (R00497, EC 6.3.2.3). Catalysed by glutathione synthase: HmaOT1_08850.

Further reactions
  5-Oxoproline => L-Glutamate. ATP + 5-Oxoproline + 2 H2O <=> ADP + Orthophosphate + L-Glutamate (R00251, EC 3.5.2.9). Catalysed by 5-oxoprolinase (ATP-hydrolysing) subunit A: HmaOT1_15165, HmaOT1_14660; 5-oxoprolinase (ATP-hydrolysing) subunit C: HmaOT1_14670.
  NADPH + Glutathione disulfide => NADP+ + Glutathione. 2 Glutathione + NADP+ <=> Glutathione disulfide + NADPH + H+ (R00115, EC 1.8.1.7). Catalysed by glutathione reductase (NADPH): gor (HmaOT1_11630).
  Glutathione => Glutathione disulfide. Hydrogen peroxide + 2 Glutathione <=> Glutathione disulfide + 2 H2O (R00274, EC 1.11.1.9). Catalysed by glutathione peroxidase: HmaOT1_12355.
  Glutathione => Cys-Gly + L-Glutamate. Glutathione + H2O <=> Cys-Gly + L-Glutamate (R00494, EC 3.4.19.13). Catalysed by gamma-glutamyltranspeptidase / glutathione hydrolase: HmaOT1_17720, HmaOT1_16240.
  Cys-Gly => Glycine + L-Cysteine. Cys-Gly + H2O <=> L-Cysteine + Glycine (R00899, EC 3.4.11.1, 3.4.11.2). Catalysed by leucyl aminopeptidase: HmaOT1_06105, HmaOT1_09120; aminopeptidase N: HmaOT1_04410.
  Glutathione + L-Amino acid => (5-L-Glutamyl)-L-amino acid + Cys-Gly. Glutathione + L-Amino acid <=> Cys-Gly + (5-L-Glutamyl)-L-amino acid (R01262, EC 2.3.2.2). Catalysed by gamma-glutamyltranspeptidase / glutathione hydrolase: HmaOT1_17720, HmaOT1_16240.
  RX + Glutathione => R-S-Glutathione. RX + Glutathione <=> Halide + R-S-Glutathione (R03522, EC 2.5.1.18). Catalysed by glutathione S-transferase: HmaOT1_04590, HmaOT1_08705, HmaOT1_03440, HmaOT1_06220, gstA (HmaOT1_08090), HmaOT1_12325, HmaOT1_05650.
  R-S-Glutathione => R-S-Cysteinylglycine + L-Glutamate. R-S-Glutathione + H2O <=> R-S-Cysteinylglycine + L-Glutamate (R03916, EC 2.3.2.2). Catalysed by gamma-glutamyltranspeptidase / glutathione hydrolase: HmaOT1_17720, HmaOT1_16240.
  R-S-Cysteinylglycine => S-Substituted L-cysteine + Glycine. R-S-Cysteinylglycine + H2O <=> S-Substituted L-cysteine + Glycine (R04951, EC 3.4.11.1, 3.4.11.2). Catalysed by leucyl aminopeptidase: HmaOT1_06105, HmaOT1_09120; aminopeptidase N: HmaOT1_04410.
  Glutathione <=> Cys-Gly + 5-Oxoproline (R11861, EC 4.3.2.7). Catalysed by glutathione-specific gamma-glutamylcyclotransferase: HmaOT1_11390.
  NADP+ => NADPH. Isocitrate + NADP+ <=> 2-Oxoglutarate + CO2 + NADPH + H+ (R00267, EC 1.1.1.42). Catalysed by isocitrate dehydrogenase: HmaOT1_08455.
  NADP+ => NADPH. beta-D-Glucose 6-phosphate + NADP+ <=> D-Glucono-1,5-lactone 6-phosphate + NADPH + H+ (R02736, EC 1.1.1.363, 1.1.1.49). Catalysed by glucose-6-phosphate 1-dehydrogenase: zwf (HmaOT1_10150).
  L-Ornithine => Putrescine. L-Ornithine <=> Putrescine + CO2 (R00670, EC 4.1.1.17). Catalysed by ornithine decarboxylase: HmaOT1_09340.

Modules complete in this genome
  Glutathione biosynthesis, glutamate => glutathione (M00118)
